MapMan bin: RNA processing > pre-mRNA splicing > U2-type-intron-specific major spliceosome > U5 small nuclear ribonucleoprotein particle (snRNP) > protein factor (snRNP40/U5-40kDa)
Species: Oryza sativa Kitaake
Database: MapMan bin assignment (PLAZA 5.0)
Identifier: 16.2.1.4.3
Parent bin: RNA processing > pre-mRNA splicing > U2-type-intron-specific major spliceosome > U5 small nuclear ribonucleoprotein particle (snRNP)

Genes assigned to this bin (1):
- OsKitaake06g237100
